Organism: Pterulicium gracile. Proteins placed by automatic annotation (unreviewed entries).

Sub-pathway: myo-inositol from D-glucose 6-phosphate
Step 1 of 2: inositol-3-phosphate synthase (EC 5.5.1.4). Genes: BDV98DRAFT_557433 (A0A5C3QZ30)
  D-glucose 6-phosphate = 1D-myo-inositol 3-phosphate [RHEA:10716]
Step 2 of 2: inositol-phosphate phosphatase (EC 3.1.3.25). Genes: BDV98DRAFT_540497 (A0A5C3QYD1)
  a myo-inositol phosphate + H2O = myo-inositol + phosphate [RHEA:24056]

Pathway: myo-inositol biosynthesis (polyol metabolism) in Pterulicium gracile.
